Propanoate metabolism in Lelliottia amnigena
Subsystem of Lelliottia_amnigena_S43_bc43_testmultiplegenomes (TheMEMOLab/SalmonMicrobialGenomeAtlas_SMGA), a genome-scale metabolic model of Lelliottia amnigena. It holds 8 reactions and 40 genes.
The model file names no subsystems; reactions are grouped by the subsystem or pathway that their identifiers have in BiGG, VMH, KEGG or MetaCyc, so a group may be only a fragment of its pathway.

- Coenzyme A + Propinol adenylate → H+ + AMP + Propanoyl-CoA in the cytosol. Propionyladenylate CoA propionyltransferase (EC 6.2.1.1, 6.2.1.17), encoded by Lelliottia_amnigena_S43_bc43__testmultiplegenomes.RAST.CDS.166.
- Phosphate + Propanoyl-CoA ⇌ Coenzyme A + Propanoyl phosphate in the cytosol. propanoyl CoA phosphate propanoyltransferase (EC 2.3.1.-, 2.3.1.222, 2.3.1.8), encoded by Lelliottia_amnigena_S43_bc43__testmultiplegenomes.RAST.CDS.1388 or Lelliottia_amnigena_S43_bc43__testmultiplegenomes.RAST.CDS.1389 or Lelliottia_amnigena_S43_bc43__testmultiplegenomes.RAST.CDS.1390 or Lelliottia_amnigena_S43_bc43__testmultiplegenomes.RAST.CDS.1391 or Lelliottia_amnigena_S43_bc43__testmultiplegenomes.RAST.CDS.1385 or Lelliottia_amnigena_S43_bc43__testmultiplegenomes.RAST.CDS.1387 or Lelliottia_amnigena_S43_bc43__testmultiplegenomes.RAST.CDS.1386.
- ATP + Propionate (n-C3:0) ⇌ ADP + Propanoyl phosphate in the cytosol. ATP propanoate phosphotransferase (EC 2.7.2.1, 2.7.2.15), encoded by Lelliottia_amnigena_S43_bc43__testmultiplegenomes.RAST.CDS.3940.
- Coenzyme A + 2-Oxobutanoate ⇌ Formate + Propanoyl-CoA in the cytosol. propanoyl CoA formate C propanoyltransferase (EC 2.3.1.-, 2.3.1.54), encoded by (Lelliottia_amnigena_S43_bc43__testmultiplegenomes.RAST.CDS.6828 or Lelliottia_amnigena_S43_bc43__testmultiplegenomes.RAST.CDS.3935 or Lelliottia_amnigena_S43_bc43__testmultiplegenomes.RAST.CDS.3939 or Lelliottia_amnigena_S43_bc43__testmultiplegenomes.RAST.CDS.3938 or Lelliottia_amnigena_S43_bc43__testmultiplegenomes.RAST.CDS.6967 or Lelliottia_amnigena_S43_bc43__testmultiplegenomes.RAST.CDS.6827 or Lelliottia_amnigena_S43_bc43__testmultiplegenomes.RAST.CDS.6826 or Lelliottia_amnigena_S43_bc43__testmultiplegenomes.RAST.CDS.3936 or Lelliottia_amnigena_S43_bc43__testmultiplegenomes.RAST.CDS.3937) or (Lelliottia_amnigena_S43_bc43__testmultiplegenomes.RAST.CDS.3935 or Lelliottia_amnigena_S43_bc43__testmultiplegenomes.RAST.CDS.3939 or Lelliottia_amnigena_S43_bc43__testmultiplegenomes.RAST.CDS.3938 or Lelliottia_amnigena_S43_bc43__testmultiplegenomes.RAST.CDS.3936 or Lelliottia_amnigena_S43_bc43__testmultiplegenomes.RAST.CDS.3937).
- Dihydroxyacetone phosphate → Phosphate + Methylglyoxal in the cytosol. glycerone phosphate phosphate lyase methylglyoxal forming (EC 4.2.3.3), encoded by Lelliottia_amnigena_S43_bc43__testmultiplegenomes.RAST.CDS.7078.
- H+ + Nicotinamide adenine dinucleotide phosphate - reduced + Methylglyoxal ⇌ Nicotinamide adenine dinucleotide phosphate + Acetol cytosol in the cytosol. R02528 (EC 1.1.1.-), encoded by Lelliottia_amnigena_S43_bc43__testmultiplegenomes.RAST.CDS.3723 or Lelliottia_amnigena_S43_bc43__testmultiplegenomes.RAST.CDS.3724.
- H+ + Nicotinamide adenine dinucleotide - reduced + Propanal ⇌ Nicotinamide adenine dinucleotide + 1-Propanol in the cytosol. Propane 1 3 diol NAD plus 1 oxidoreductase (EC 1.1.1.1, 1.1.1.202), encoded by Lelliottia_amnigena_S43_bc43__testmultiplegenomes.RAST.CDS.2238 or Lelliottia_amnigena_S43_bc43__testmultiplegenomes.RAST.CDS.2242 or Lelliottia_amnigena_S43_bc43__testmultiplegenomes.RAST.CDS.396 or Lelliottia_amnigena_S43_bc43__testmultiplegenomes.RAST.CDS.397 or Lelliottia_amnigena_S43_bc43__testmultiplegenomes.RAST.CDS.4141 or Lelliottia_amnigena_S43_bc43__testmultiplegenomes.RAST.CDS.2239 or Lelliottia_amnigena_S43_bc43__testmultiplegenomes.RAST.CDS.7586 or Lelliottia_amnigena_S43_bc43__testmultiplegenomes.RAST.CDS.7587 or Lelliottia_amnigena_S43_bc43__testmultiplegenomes.RAST.CDS.2237 or Lelliottia_amnigena_S43_bc43__testmultiplegenomes.RAST.CDS.2241 or Lelliottia_amnigena_S43_bc43__testmultiplegenomes.RAST.CDS.2240.
- Methylisocitrate ⇌ H2O + Cis-2-Methylaconitate in the cytosol. 2S 3R 3 Hydroxybutane 1 2 3 tricarboxylate hydro lyase (EC 4.2.1.99), encoded by Lelliottia_amnigena_S43_bc43__testmultiplegenomes.RAST.CDS.5752 or Lelliottia_amnigena_S43_bc43__testmultiplegenomes.RAST.CDS.2072 or Lelliottia_amnigena_S43_bc43__testmultiplegenomes.RAST.CDS.2073 or Lelliottia_amnigena_S43_bc43__testmultiplegenomes.RAST.CDS.5755 or Lelliottia_amnigena_S43_bc43__testmultiplegenomes.RAST.CDS.5753 or Lelliottia_amnigena_S43_bc43__testmultiplegenomes.RAST.CDS.2071 or Lelliottia_amnigena_S43_bc43__testmultiplegenomes.RAST.CDS.5751 or Lelliottia_amnigena_S43_bc43__testmultiplegenomes.RAST.CDS.5754.

Genes: Lelliottia_amnigena_S43_bc43__testmultiplegenomes.RAST.CDS.1388, Lelliottia_amnigena_S43_bc43__testmultiplegenomes.RAST.CDS.1389, Lelliottia_amnigena_S43_bc43__testmultiplegenomes.RAST.CDS.1390, Lelliottia_amnigena_S43_bc43__testmultiplegenomes.RAST.CDS.1391, Lelliottia_amnigena_S43_bc43__testmultiplegenomes.RAST.CDS.1385, Lelliottia_amnigena_S43_bc43__testmultiplegenomes.RAST.CDS.1387, Lelliottia_amnigena_S43_bc43__testmultiplegenomes.RAST.CDS.1386, Lelliottia_amnigena_S43_bc43__testmultiplegenomes.RAST.CDS.166, Lelliottia_amnigena_S43_bc43__testmultiplegenomes.RAST.CDS.7078, Lelliottia_amnigena_S43_bc43__testmultiplegenomes.RAST.CDS.3940, Lelliottia_amnigena_S43_bc43__testmultiplegenomes.RAST.CDS.2238, Lelliottia_amnigena_S43_bc43__testmultiplegenomes.RAST.CDS.2242, Lelliottia_amnigena_S43_bc43__testmultiplegenomes.RAST.CDS.396, Lelliottia_amnigena_S43_bc43__testmultiplegenomes.RAST.CDS.397, Lelliottia_amnigena_S43_bc43__testmultiplegenomes.RAST.CDS.4141, Lelliottia_amnigena_S43_bc43__testmultiplegenomes.RAST.CDS.2239, Lelliottia_amnigena_S43_bc43__testmultiplegenomes.RAST.CDS.7586, Lelliottia_amnigena_S43_bc43__testmultiplegenomes.RAST.CDS.7587, Lelliottia_amnigena_S43_bc43__testmultiplegenomes.RAST.CDS.2237, Lelliottia_amnigena_S43_bc43__testmultiplegenomes.RAST.CDS.2241, Lelliottia_amnigena_S43_bc43__testmultiplegenomes.RAST.CDS.2240, Lelliottia_amnigena_S43_bc43__testmultiplegenomes.RAST.CDS.3723, Lelliottia_amnigena_S43_bc43__testmultiplegenomes.RAST.CDS.3724, Lelliottia_amnigena_S43_bc43__testmultiplegenomes.RAST.CDS.5752, Lelliottia_amnigena_S43_bc43__testmultiplegenomes.RAST.CDS.2072, Lelliottia_amnigena_S43_bc43__testmultiplegenomes.RAST.CDS.2073, Lelliottia_amnigena_S43_bc43__testmultiplegenomes.RAST.CDS.5755, Lelliottia_amnigena_S43_bc43__testmultiplegenomes.RAST.CDS.5753, Lelliottia_amnigena_S43_bc43__testmultiplegenomes.RAST.CDS.2071, Lelliottia_amnigena_S43_bc43__testmultiplegenomes.RAST.CDS.5751, Lelliottia_amnigena_S43_bc43__testmultiplegenomes.RAST.CDS.5754, Lelliottia_amnigena_S43_bc43__testmultiplegenomes.RAST.CDS.6828, Lelliottia_amnigena_S43_bc43__testmultiplegenomes.RAST.CDS.3935, Lelliottia_amnigena_S43_bc43__testmultiplegenomes.RAST.CDS.3939, Lelliottia_amnigena_S43_bc43__testmultiplegenomes.RAST.CDS.3938, Lelliottia_amnigena_S43_bc43__testmultiplegenomes.RAST.CDS.6967, Lelliottia_amnigena_S43_bc43__testmultiplegenomes.RAST.CDS.6827, Lelliottia_amnigena_S43_bc43__testmultiplegenomes.RAST.CDS.6826, Lelliottia_amnigena_S43_bc43__testmultiplegenomes.RAST.CDS.3936, Lelliottia_amnigena_S43_bc43__testmultiplegenomes.RAST.CDS.3937